# Protein biosynthesis > translation elongation > eEF2 mRNA-translocation factor activity > regulatory eEF2 diphthamide-modification > diphthamide biosynthesis co-chaperone (DPH4)

Organism: Chara braunii
Source: MapMan bin assignment (PLAZA 5.0)

Genes assigned to this bin (1):
- CBR_g3068

Identifier: 17.5.2.2.4
Parent bin: Protein biosynthesis > translation elongation > eEF2 mRNA-translocation factor activity > regulatory eEF2 diphthamide-modification
